Gut microbiome atlas model msp_1044, a genome-scale metabolic model of unclassified Fusobacterium (metagenomic species pangenome msp_1044): subsystems with one or two reactions
The model file names no subsystems; reactions are grouped by the subsystem or pathway that their identifiers have in BiGG, VMH, KEGG or MetaCyc, so a group may be only a fragment of its pathway.

(aminomethyl)phosphonate degradation
1. Pyrophosphate phosphohydrolase (rxn00001), EC 3.6.1.1
   H2O + PPi -> 2 Phosphate + 2 H+  (cytosol)

superoxide radicals degradation
1. Superoxide:superoxide oxidoreductase (rxn00206), EC 1.15.1.1
   2 O2- -> O2 + H2O2  (cytosol)

glucose and glucose-1-phosphate degradation
1. D-Glucose-1-phosphate phosphohydrolase (rxn00221), EC 3.1.3.10
   H2O + Glucose-1-phosphate -> Phosphate + D-Glucose + H+  (cytosol)

D-Alanine metabolism
1. L-Alanine racemase (rxn00283), EC 5.1.1.1
   L-Alanine <-> D-Alanine  (cytosol)
2. D-AlanineD-Alanine ligase (ADP-forming) (rxn00851), EC 6.3.2.4
   ATP + 2 D-Alanine -> ADP + Phosphate + H+ + Ala-Ala  (cytosol)

Synthesis and degradation of ketone bodies
1. (S)-3-Hydroxy-3-methylglutaryl-CoA acetoacetate-lyase (rxn00991), EC 4.1.3.4
   HMG-CoA <-> Acetyl-CoA + Acetoacetate  (cytosol)
2. Succinyl-CoA:3-oxo-acid CoA-transferase (rxn00290), EC 2.8.3.5
   Succinyl-CoA + Acetoacetate <-> Succinate + Acetoacetyl-CoA  (cytosol)

superpathway of chorismate metabolism
1. GTP 7,8-8,9-dihydrolase (rxn00299), EC 3.5.4.16
   H2O + GTP -> Formate + H+ + 7,8-Dihydroneopterin 3'-triphosphate  (cytosol)

Lysine degradation
1. L-Lysine carboxy-lyase (rxn00322), EC 4.1.1.18
   L-Lysine + H+ -> CO2 + Cadaverine  (cytosol)
2. 5,10-Methylenetetrahydrofolate:glycine hydroxymethyltransferase (rxn02351), EC 2.1.2.1, 4.1.2.-
   Glycine + 4-Trimethylammoniobutanal <-> 3-Hydroxy-N6,N6,N6-trimethyl-L-lysine  (cytosol)

Tyrosine metabolism
1. L-Tyrosine phenol-lyase (deaminating) (rxn00521), EC 4.1.99.2
   H2O + L-Tyrosine -> NH3 + Pyruvate + Phenol  (cytosol)

Phosphonate and phosphinate metabolism
1. 2-Phosphonoacetaldehyde phosphonohydrolase (rxn00537), EC 3.11.1.1
   H2O + Phosphonoacetaldehyde -> Phosphate + Acetaldehyde  (cytosol)
2. acetyl-CoA:demethylphosphinothricin N-acetyltransferase (rxn14043), EC 2.3.1.-, 2.3.1.183
   Acetyl-CoA + Demethylphosphinothricin <-> CoA + N-Adpt  (cytosol)

glycerol degradation V
1. Phosphoenolpyruvate:glycerone phosphotransferase (rxn00745), EC 2.7.1.121
   Phosphoenolpyruvate + Glycerone -> Pyruvate + Glycerone-phosphate  (cytosol)

choline-O-sulfate degradation
1. Choline sulfate sulfohydrolase (rxn00756), EC 3.1.6.6
   H2O + Choline sulfate -> Sulfate + H+ + Choline  (cytosol)

Carbon fixation in photosynthetic organisms
1. D-Fructose 6-phosphate:D-glyceraldehyde-3-phosphate glycolaldehyde (rxn00785), EC 2.2.1.1
   D-fructose-6-phosphate + Glyceraldehyde3-phosphate <-> D-Xylulose5-phosphate + D-Erythrose4-phosphate  (cytosol)
2. Sedoheptulose 1,7-bisphosphate D-glyceraldehyde-3-phosphate-lyase (rxn01334), EC 4.1.2.13
   Sedoheptulose 1,7-bisphosphate <-> Glycerone-phosphate + D-Erythrose4-phosphate  (cytosol)

Citrate cycle (TCA cycle)
1. (S)-Malate hydro-lyase (rxn00799), EC 4.2.1.2
   L-Malate <-> H2O + Fumarate  (cytosol)
2. Succinate:ubiquinone oxidoreductase (rxn06109), EC 1.3.5.1
   Succinate + Q <-> Fumarate + QH2  (cytosol)

Fatty acid elongation
1. Acetyl-CoA:acetyl-CoA C-acetyltransferase (rxn00874), EC 2.3.1.9, 2.3.1.16
   CoA + 3-Oxohexanoyl-CoA -> Acetyl-CoA + Butyryl-CoA  (cytosol)

Biosynthesis of siderophore group nonribosomal peptides
1. 2,3-dihydro-2,3-dihydroxybenzoate:NAD+ oxidoreductase (rxn01094), EC 1.3.1.28
   NAD + 2,3-Dihydroxy-2,3-dihydrobenzoate -> NADH + H+ + 2,3-Dihydroxybenzoate  (cytosol)

superpathway of (Kdo)2-lipid A biosynthesis
1. D-Arabinose-5-phosphate ketol-isomerase (rxn01117), EC 5.3.1.13
   D-Arabinose5-phosphate <-> D-Ribulose5-phosphate  (cytosol)

sedoheptulose bisphosphate bypass
1. ATP:Sedoheptulose 7-phosphate 1-phosphotransferase (rxn01343), EC 2.7.1.11
   ATP + Sedoheptulose7-phosphate -> ADP + Sedoheptulose 1,7-bisphosphate  (cytosol)

L-lysine biosynthesis I
1. L-Aspartate-4-semialdehyde hydro-lyase (adding pyruvate and (rxn01644), EC 4.2.1.52
   Pyruvate + L-Aspartate4-semialdehyde -> 2 H2O + H+ + Dihydrodipicolinate  (cytosol)

Cyanoamino acid metabolism
1. amygdalin beta-glucosidase (rxn02139), EC 3.2.1.117
   H2O + (R)-Amygdalin -> D-Glucose + (R)-Prunasin  (cytosol)
2. (R)-Prunasin beta-D-glucohydrolase (rxn01860), EC 3.2.1.118
   H2O + (R)-Prunasin -> D-Glucose + Mandelonitrile  (cytosol)

glycocholate metabolism (bacteria)
1. 3alpha,7alpha,12alpha-Trihydroxy-5beta-cholanate:NAD+ (rxn02012), EC 1.1.1.159
   NADH + H+ + 3alpha,12alpha-Dihydroxy-7-oxo-5beta-cholanate -> NAD + Cholate  (cytosol)

methylglyoxal degradation VI
1. (R)-Propane-1,2-diol:NAD+ oxidoreductase (rxn02209), EC 1.1.1.77
   NADH + H+ + D-Lactaldehyde -> NAD + (R)-1,2-Propanediol  (cytosol)

Steroid hormone biosynthesis
1. Estrone 3-sulfate sulfohydrolase (rxn02798), EC 3.1.6.1
   H2O + Estrone 3-sulfate -> Sulfate + H+ + Estrone  (cytosol)

D-Arginine and D-ornithine metabolism
1. D-threo-2,4-diaminopentanoate:NADP+ oxidoreductase(phosphorylating) (rxn02931), EC 1.2.1.12, 1.4.1.12
   H2O + NADP + 2,4-Diaminopentanoate <-> NADPH + NH3 + H+ + 2-Amino-4-oxopentanoate  (cytosol)

Chlorocyclohexane and chlorobenzene degradation
1. Chloroacetic acid halidohydrolase (rxn03599), EC 3.8.1.2, 3.8.1.3
   H2O + Chloroacetic acid <-> H+ + Cl- + Glycolate  (cytosol)

Styrene degradation
1. rxn03798, EC 2.8.3.1
   Acetate + Lactoyl-CoA <-> Acetyl-CoA + L-Lactate  (cytosol)

acetyl-CoA fermentation to butanoate II
1. (S)-3-Hydroxybutanoyl-CoA:NADP+ oxidoreductase (rxn03861), EC 1.1.1.157
   NADPH + H+ + Acetoacetyl-CoA -> NADP + 3-Hydroxybutanoyl-CoA  (cytosol)

Butirosin and neomycin biosynthesis
1. FMNH2:NAD+ oxidoreductase (rxn03974), EC 1.5.1.29
   NADH + FMN + H+ -> NAD + FMNH2  (cytosol)
2. FMNH2:NADP+ oxidoreductase (rxn03975), EC 1.5.1.29
   NADPH + FMN + H+ -> NADP + FMNH2  (cytosol)

Polyketide sugar unit biosynthesis
1. rxn04301, EC 2.1.1.235
   2 S-Adenosyl-L-methionine + dTDP-3-amino-3,6-dideoxy-D-glucose -> 2 S-Adenosyl-homocysteine + 2 H+ + dTDP-D-mycaminose  (cytosol)

Biosynthesis of ansamycins
1. sedoheptulose-7-phosphate:D-glyceraldehyde-3-phosphate (rxn04443), EC 2.2.1.1
   ribose-5-phosphate + Aminofructose 6-phosphate -> Sedoheptulose7-phosphate + Iminoerythrose 4-phosphate  (cytosol)

Biosynthesis of vancomycin group antibiotics
1. rxn04482
   FMN + (S)-4-Hydroxymandelate -> FMNH2 + 4-Hydroxybenzoylformate  (cytosol)

Metabolism of xenobiotics by cytochrome P450
1. 1,2-Dihydronaphthalene-1,2-diol dehydrogenase (rxn04822), EC 1.3.1.20
   NADP + 1,2-Dihydronaphthalene-1,2-diol -> NADPH + H+ + 1,2-Naphthalenediol  (cytosol)

adenosylcobalamin biosynthesis II (aerobic)
1. S-adenosyl-L-methionine:precorrin-1 C-methyltransferase (rxn05006), EC 2.1.1.107
   S-Adenosyl-homocysteine + H+ + Precorrin 2 -> S-Adenosyl-L-methionine + Precorrin 1  (cytosol)
2. S-adenosyl-L-methionine:uroporphyrinogen-III C-methyltransferase (rxn05005), EC 2.1.1.107
   S-Adenosyl-homocysteine + H+ + Precorrin 1 -> S-Adenosyl-L-methionine + UroporphyrinogenIII  (cytosol)

oxalate degradation II
1. formyl-CoA:oxalate CoA-transferase (rxn05044), EC 2.8.3.16
   Oxalate + Formyl-CoA <-> Formate + Oxalyl-CoA  (cytosol)

long-chain fatty acid activation
1. fatty-acid--CoA ligase (tetradecanoate) (rxn05736), EC 6.2.1.3
   ATP + CoA + H+ + Myristic acid -> PPi + AMP + Myristoyl-CoA  (cytosol)

N-Glycan biosynthesis
1. GDPmannose:dolichyl-phosphate O-beta-D-mannosyltransferase (rxn05918), EC 2.4.1.83
   GDP-mannose + Dolichyl phosphate <-> GDP + Dolichyl phosphate D-mannose  (cytosol)

Penicillin and cephalosporin biosynthesis
1. Penicillin hydrolase (rxn07099), EC 3.5.2.6
   H2O + Penam -> H+ + Penicilloic acid  (cytosol)

UREA CYCLE
1. rxn07456, EC 6.3.5.5
   2 ATP + NH3 + H2CO3 -> 2 ADP + Phosphate + H+ + Carbamoylphosphate  (cytosol)

Ascorbate and aldarate metabolism
1. rxn07486, EC 2.7.1.69
   L-Ascorbate + H+ + Protein N-pros-phosphohistidine -> Protein histidine + L-Ascorbate 6-phosphate  (cytosol)
2. rxn07489, EC 3.1.3.-
   H2O + L-Galactose 1-phosphate -> Phosphate + H+ + L-Galactose  (cytosol)

Biosynthesis of unsaturated fatty acids
1. rxn07573, EC 1.1.1.-
   NADPH + H+ + 3-Oxostearoyl-CoA -> NADP + 3-Hydroxystearoyl-CoA  (cytosol)

superpathway of fatty acid biosynthesis II (plant)
1. enoyl-[acyl-carrier-protein] reductase (NADH) (n-C16:0) (rxn08392), EC 1.3.1.9
   NADH + H+ + (2E)-Hexadecenoyl-[acp] -> NAD + Palmitoyl-ACP  (cytosol)

superpathway of phospholipid biosynthesis I (bacteria)
1. stearoyl-glycerol-3-phosphate O-acyltransferase (rxn10204), EC 2.3.1.15
   Glycerol-3-phosphate + strcoa -> CoA + 1-octadecanoyl-sn-glycerol 3-phosphate  (cytosol)

Retinol metabolism
1. retinol: NADP+ oxidoreductase (rxn11890), EC 1.1.1.-, 1.1.1.300
   NADPH + H+ + Retinal -> NADP + Retinol  (cytosol)

sulfide oxidation III (persulfide dioxygenase)
1. S-sulfanylglutathione:oxygen oxidoreductase (rxn14050), EC 1.13.11.18
   H2O + O2 + S-Sulfanylglutathione -> GSH + Sulfite  (cytosol)

ATP biosynthesis
1. ATP synthase (four protons for one ATP) (periplasm) (rxn08173), EC 3.6.3.14, 7.1.2.2
   ADP [cytosol] + Phosphate [cytosol] + 4 H+ [extracellularC] -> H2O [cytosol] + ATP [cytosol] + 3 H+ [cytosol]

L-leucine degradation I
1. 4-Methyl-2-oxopentanoate:NAD+ oxidoreductase (rxn01207_1), EC 1.2.1.25
   ADP + Phosphate + Isovaleryl-CoA -> ATP + CoA + Isovaleric acid  (cytosol)